Organism: Acer truncatum
Source: MapMan bin assignment (PLAZA 5.0)

Type-I (7):
Atru.chr12.1120 Atru.chr13.1996 Atru.chr4.135 Atru.chr4.2422 Atru.chr5.1487 Atru.chr6.1766 Atru.chr8.2434

Type-II (3):
Atru.chr10.140, Atru.chr11.2348, Atru.chr3.2006

Type-IV (2):
Atru.BG.236.p, Atru.chr13.559

MapMan bin: Multi-process regulation > phosphatidylinositol and inositol phosphate system > degradation > 5-phosphatase activities
Identifier: 27.5.2.4
Parent bin: Multi-process regulation > phosphatidylinositol and inositol phosphate system > degradation
Child terms with annotated genes: Multi-process regulation > phosphatidylinositol and inositol phosphate system > degradation > 5-phosphatase activities > type-I inositol-polyphosphate 5-phosphatase (7); Multi-process regulation > phosphatidylinositol and inositol phosphate system > degradation > 5-phosphatase activities > type-II inositol-polyphosphate 5-phosphatase (3); Multi-process regulation > phosphatidylinositol and inositol phosphate system > degradation > 5-phosphatase activities > type-IV inositol-polyphosphate 5-phosphatase (2)
